Ligases: forming carbon-oxygen bonds (EC 6.1) in the metabolic network seed_Seed272560_3 of Burkholderia pseudomallei (strain K96243)

- L-glutamate:tRNA(Glu) ligase (AMP-forming) (rxn06937): ATP + L-glutamate + a tRNAglu => diphosphate + AMP + L-Glutamyl-tRNA-Glu [cytoplasm]. Genes: peg.4407. EC 6.1.1.17, 6.1.1.24
